A KEGG organism pathway
Organism: Hyphomicrobium nitrativorans (Prokaryotes > Bacteria > Alphaproteobacteria > Hyphomicrobium)
Projected from a reference pathway through KEGG orthologs, so not all of it need apply to this organism.

[Reactions]
- L-Glutamate => L-Glutamyl 5-phosphate. ATP + L-Glutamate <=> ADP + L-Glutamyl 5-phosphate (R00239, EC 2.7.2.11). Catalysed by glutamate 5-kinase: W911_16270.
- L-Glutamyl 5-phosphate => L-Glutamate 5-semialdehyde. L-Glutamate 5-semialdehyde + Orthophosphate + NADP+ <=> L-Glutamyl 5-phosphate + NADPH + H+ (R03313, EC 1.2.1.41). Catalysed by glutamate-5-semialdehyde dehydrogenase: proA (W911_16275).

The pathway described above: Carbapenem biosynthesis - Hyphomicrobium nitrativorans
KEGG pathway hni00332
Class: Metabolism > Biosynthesis of other secondary metabolites
